Organism: Thauera aminoaromatica. Proteins placed by automatic annotation (unreviewed entries).

Sub-pathway: (S)-tetrahydrodipicolinate from L-aspartate
Step 1 of 4: aspartate kinase (EC 2.7.2.4). Genes: Tmz1t_1832 (C4ZM70)
  L-aspartate + ATP = 4-phospho-L-aspartate + ADP [RHEA:23776]
Step 2 of 4: aspartate-semialdehyde dehydrogenase (EC 1.2.1.11). Genes: asd (Tmz1t_3067, C4KB89)
  L-aspartate 4-semialdehyde + phosphate + NADP(+) = 4-phospho-L-aspartate + NADPH + H(+) [RHEA:24284]
Step 3 of 4: 4-hydroxy-tetrahydrodipicolinate synthase (EC 4.3.3.7). Genes: dapA (Tmz1t_3007, C4KB29)
  L-aspartate 4-semialdehyde + pyruvate = (2S,4S)-4-hydroxy-2,3,4,5-tetrahydrodipicolinate + H2O + H(+) [RHEA:34171]
Step 4 of 4: 4-hydroxy-tetrahydrodipicolinate reductase (EC 1.17.1.8). Genes: dapB (Tmz1t_1729, C4ZKG5)
  (S)-2,3,4,5-tetrahydrodipicolinate + NADP(+) + H2O = (2S,4S)-4-hydroxy-2,3,4,5-tetrahydrodipicolinate + NADPH + H(+) [RHEA:35331]
  (S)-2,3,4,5-tetrahydrodipicolinate + NAD(+) + H2O = (2S,4S)-4-hydroxy-2,3,4,5-tetrahydrodipicolinate + NADH + H(+) [RHEA:35323]

Sub-pathway: LL-2,6-diaminopimelate from (S)-tetrahydrodipicolinate (succinylase route)
Step 1 of 3: 2,3,4,5-tetrahydropyridine-2,6-dicarboxylate N-succinyltransferase (EC 2.3.1.117). Genes: dapD (Tmz1t_2194, C4ZJU3)
  (S)-2,3,4,5-tetrahydrodipicolinate + succinyl-CoA + H2O = (S)-2-succinylamino-6-oxoheptanedioate + CoA [RHEA:17325]
Step 3 of 3: succinyl-diaminopimelate desuccinylase (EC 3.5.1.18). Genes: dapE (Tmz1t_2196, C4ZJU5)
  N-succinyl-(2S,6S)-2,6-diaminopimelate + H2O = (2S,6S)-2,6-diaminopimelate + succinate [RHEA:22608]

Sub-pathway: DL-2,6-diaminopimelate from LL-2,6-diaminopimelate
Step 1 of 1: diaminopimelate epimerase (EC 5.1.1.7). Genes: dapF (Tmz1t_3837, C4KD15)
  (2S,6S)-2,6-diaminopimelate = meso-2,6-diaminopimelate [RHEA:15393]

Sub-pathway: L-lysine from DL-2,6-diaminopimelate
Step 1 of 1: diaminopimelate decarboxylase (EC 4.1.1.20). Genes: lysA (Tmz1t_0830, C4ZLI7)
  meso-2,6-diaminopimelate + H(+) = L-lysine + CO2 [RHEA:15101]

Pathway: L-lysine biosynthesis via DAP pathway (amino-acid biosynthesis) in Thauera aminoaromatica.
